A KEGG organism pathway
Organism: Rahnella aceris Y9602 (Prokaryotes > Bacteria > Enterobacteria > Rahnella)
Projected from a reference pathway through KEGG orthologs, so not all of it need apply to this organism.

Reactions
* 2,5-Dichloro-carboxymethylenebut-2-en-4-olide => 2,5-Dichloro-4-oxohex-2-enedioate. 2,5-Dichloro-carboxymethylenebut-2-en-4-olide + H2O <=> 2,5-Dichloro-4-oxohex-2-enedioate (R06835, EC 3.1.1.45). Catalysed by carboxymethylenebutenolidase: Rahaq_4166.
* Chloroacetic acid => Glycolate. Chloroacetic acid + H2O <=> Glycolate + Hydrochloric acid (R05287, EC 3.8.1.3). Catalysed by haloacetate dehalogenase: Rahaq_1386.
* cis-2-Chloro-4-carboxymethylenebut-2-en-1,4-olide => 2-Chloromaleylacetate. cis-2-Chloro-4-carboxymethylenebut-2-en-1,4-olide + H2O <=> 2-Chloromaleylacetate (R05511, EC 3.1.1.45). Catalysed by carboxymethylenebutenolidase: Rahaq_4166.
* trans-4-Carboxymethylenebut-2-en-4-olide => 2-Maleylacetate. trans-4-Carboxymethylenebut-2-en-4-olide + H2O <=> 2-Maleylacetate (R06838, EC 3.1.1.45). Catalysed by carboxymethylenebutenolidase: Rahaq_4166.
* cis-4-Carboxymethylenebut-2-en-4-olide => 2-Maleylacetate. cis-4-Carboxymethylenebut-2-en-4-olide + H2O <=> 2-Maleylacetate (R03893, EC 3.1.1.45). Catalysed by carboxymethylenebutenolidase: Rahaq_4166.
* Protoanemonin => cis-Acetylacrylate. Protoanemonin + H2O <=> cis-Acetylacrylate (R05510, EC 3.1.1.45). Catalysed by carboxymethylenebutenolidase: Rahaq_4166.
* 2,3,5-Trichlorodienelactone => 2,3,5-Trichloromaleylacetate. 2,3,5-Trichlorodienelactone + H2O <=> 2,3,5-Trichloromaleylacetate (R09136, EC 3.1.1.45). Catalysed by carboxymethylenebutenolidase: Rahaq_4166.

This pathway is Chlorocyclohexane and chlorobenzene degradation - Rahnella aceris Y9602.
KEGG pathway rah00361
Class: Metabolism > Xenobiotics biodegradation and metabolism
